Organism: Arthrobacter cupressi. Proteins placed by automatic annotation (unreviewed entries).

Sub-pathway: IMP from hypoxanthine
Step 1 of 1: hypoxanthine phosphoribosyltransferase (EC 2.4.2.8). Genes: SAMN05216555_106217 (A0A1G8QL68)
  IMP + diphosphate = hypoxanthine + 5-phospho-alpha-D-ribose 1-diphosphate [RHEA:17973]
  GMP + diphosphate = guanine + 5-phospho-alpha-D-ribose 1-diphosphate [RHEA:25424]

Pathway: IMP biosynthesis via salvage pathway (purine metabolism) in Arthrobacter cupressi.
